L-histidine biosynthesis in Bacillus thermotolerans

Class: Amino-acid biosynthesis. Proteins placed by automatic annotation (unreviewed entries).

Sub-pathway: L-histidine from 5-phospho-alpha-D-ribose 1-diphosphate
Step 1 of 9: ATP phosphoribosyltransferase (EC 2.4.2.17). Genes: hisG (QY95_00727, A0A0F5HZ34)
  1-(5-phospho-beta-D-ribosyl)-ATP + diphosphate = 5-phospho-alpha-D-ribose 1-diphosphate + ATP [RHEA:18473]
Step 3 of 9: phosphoribosyl-AMP cyclohydrolase (EC 3.5.4.19); phosphoribosyl-ATP diphosphatase (EC 3.6.1.31). Genes: hisI (QY95_00721, A0A0F5I887)
  1-(5-phospho-beta-D-ribosyl)-5'-AMP + H2O = 1-(5-phospho-beta-D-ribosyl)-5-[(5-phospho-beta-D-ribosylamino)methylideneamino]imidazole-4-carboxamide [RHEA:20049]
  1-(5-phospho-beta-D-ribosyl)-ATP + H2O = 1-(5-phospho-beta-D-ribosyl)-5'-AMP + diphosphate + H(+) [RHEA:22828]
Step 4 of 9: 1-(5-phosphoribosyl)-5-[(5-phosphoribosylamino)methylideneamino]imidazole-4-carboxamide isomerase (EC 5.3.1.16). Genes: hisA (QY95_00723, A0A0F5I6Y3)
  1-(5-phospho-beta-D-ribosyl)-5-[(5-phospho-beta-D-ribosylamino)methylideneamino]imidazole-4-carboxamide = 5-[(5-phospho-1-deoxy-D-ribulos-1-ylimino)methylamino]-1-(5-phospho-beta-D-ribosyl)imidazole-4-carboxamide [RHEA:15469]
Step 5 of 9: imidazole glycerol-phosphate synthase (EC 4.3.2.10). Genes: hisF (QY95_00722, A0A0F5I7F9)
  5-[(5-phospho-1-deoxy-D-ribulos-1-ylimino)methylamino]-1-(5-phospho-beta-D-ribosyl)imidazole-4-carboxamide + L-glutamine = D-erythro-1-(imidazol-4-yl)glycerol 3-phosphate + 5-amino-1-(5-phospho-beta-D-ribosyl)imidazole-4-carboxamide + L-glutamate + H(+) [RHEA:24793]
Step 5 of 9: imidazole glycerol-phosphate synthase (EC 4.3.2.10); glutaminase (EC 3.5.1.2). Genes: hisH (QY95_00724, A0A0F5I7Y5)
  5-[(5-phospho-1-deoxy-D-ribulos-1-ylimino)methylamino]-1-(5-phospho-beta-D-ribosyl)imidazole-4-carboxamide + L-glutamine = D-erythro-1-(imidazol-4-yl)glycerol 3-phosphate + 5-amino-1-(5-phospho-beta-D-ribosyl)imidazole-4-carboxamide + L-glutamate + H(+) [RHEA:24793]
  L-glutamine + H2O = L-glutamate + NH4(+) [RHEA:15889]
Step 6 of 9: imidazoleglycerol-phosphate dehydratase (EC 4.2.1.19). Genes: hisB (QY95_00725, A0A0F5I0Q0)
  D-erythro-1-(imidazol-4-yl)glycerol 3-phosphate = 3-(imidazol-4-yl)-2-oxopropyl phosphate + H2O [RHEA:11040]
Step 7 of 9: histidinol-phosphate transaminase (EC 2.6.1.9). Genes: hisC (QY95_02751, A0A0F5HWI6)
  L-histidinol phosphate + 2-oxoglutarate = 3-(imidazol-4-yl)-2-oxopropyl phosphate + L-glutamate [RHEA:23744]
Step 8 of 9: histidinol-phosphatase (EC 3.1.3.15). Genes: QY95_01515 (A0A0F5HWB6)
  L-histidinol phosphate + H2O = L-histidinol + phosphate [RHEA:14465]
Step 9 of 9: histidinol dehydrogenase (EC 1.1.1.23). Genes: hisD (QY95_00726, A0A0F5I895)
  L-histidinol + 2 NAD(+) + H2O = L-histidine + 2 NADH + 3 H(+) [RHEA:20641]

Not placed at a step:
Other members. Genes: hisZ (QY95_00728, A0A0F5I077)
